Organism: Chthonomonas calidirosea T49, genome GCF_000427095.1 (Other_Bacteria); 1 of 4 orthologous groups of one pathway present.

- TamB, Autotransporter translocation and assembly protein TamB (COG2911): CCALI_RS11025 (WP_016483564.1, 1684 aa)
Not found in this genome: FhaC (COG2831), Hia (COG5295), EstA (COG5571)

Pathway or system: Type V secretion system.
